Pathway: Porphyrin metabolism - Sideroxydans lithotrophicus
KEGG pathway slt00860
Organism: Sideroxydans lithotrophicus (Prokaryotes > Bacteria > Betaproteobacteria > Sideroxydans)
Genes are placed on KEGG's reference pathway by orthology. The organism may not use every step.
Class: Metabolism > Metabolism of cofactors and vitamins

Porphyrins are a group of chemical compounds with the backbone ring structure consisting of four linked pyrrole units. Metal complexes of porphyrins, as well as those of corrinoids with the one-carbon shorter ring structure, play important biological roles. They include iron-containing heme, magnesium-containing chlorophyll, nickel-containing coenzyme F430 and cobalt-containing cobamide (such as vitamin B12 coenzyme) as shown in this map.

Heme biosynthesis, plants and bacteria, glutamate => heme (module M00121, complete in this genome)
Step 1: L-Glutamate => L-Glutamyl-tRNA(Glu). tRNA(Glu) + L-Glutamate + ATP <=> L-Glutamyl-tRNA(Glu) + Diphosphate + AMP (R05578, EC 6.1.1.17). Catalysed by glutamyl-tRNA synthetase: Slit_1539.
Step 2: L-Glutamyl-tRNA(Glu) => (S)-4-Amino-5-oxopentanoate. L-Glutamyl-tRNA(Glu) + NADPH + H+ <=> (S)-4-Amino-5-oxopentanoate + tRNA(Glu) + NADP+ (R04109, EC 1.2.1.70). Catalysed by glutamyl-tRNA reductase: Slit_0255.
Step 3: (S)-4-Amino-5-oxopentanoate => 5-Aminolevulinate. 5-Aminolevulinate <=> (S)-4-Amino-5-oxopentanoate (R02272, EC 5.4.3.8). Catalysed by glutamate-1-semialdehyde 2,1-aminomutase: Slit_0039.
Step 4: 5-Aminolevulinate => Porphobilinogen. 2 5-Aminolevulinate <=> Porphobilinogen + 2 H2O (R00036, EC 4.2.1.24). Catalysed by porphobilinogen synthase: Slit_0037.
Step 5: Porphobilinogen => Hydroxymethylbilane. 4 Porphobilinogen + H2O <=> Hydroxymethylbilane + 4 Ammonia (R00084, EC 2.5.1.61). Catalysed by hydroxymethylbilane synthase: Slit_0267.
Step 6: Hydroxymethylbilane => Uroporphyrinogen III. Hydroxymethylbilane <=> Uroporphyrinogen III + H2O (R03165, EC 4.2.1.75). Catalysed by uroporphyrinogen-III synthase: Slit_0268.
Step 7: Uroporphyrinogen III => Coproporphyrinogen III. Uroporphyrinogen III <=> Coproporphyrinogen III + 4 CO2 (R03197, EC 4.1.1.37). Catalysed by uroporphyrinogen decarboxylase: Slit_0117.
Step 8: Coproporphyrinogen III => Protoporphyrinogen IX. Coproporphyrinogen III + Oxygen <=> Protoporphyrinogen IX + 2 CO2 + 2 H2O (R03220, EC 1.3.3.3). Catalysed by coproporphyrinogen III oxidase: Slit_0296. Alternatively: Coproporphyrinogen III + 2 S-Adenosyl-L-methionine <=> Protoporphyrinogen IX + 2 CO2 + 2 L-Methionine + 2 5'-Deoxyadenosine (R06895, EC 1.3.98.3). Catalysed by oxygen-independent coproporphyrinogen III oxidase: Slit_0423.
Step 9: Protoporphyrinogen IX => Protoporphyrin. Protoporphyrinogen IX + 3 Acceptor <=> Protoporphyrin + 3 Reduced acceptor (R12605, EC 1.3.99.-). Catalysed by protoporphyrinogen IX oxidase: Slit_2815.
Step 10: Protoporphyrin => Heme. Protoporphyrin + Fe2+ <=> Heme + 2 H+ (R00310, EC 4.98.1.1). Catalysed by protoporphyrin/coproporphyrin ferrochelatase: Slit_1046.

Siroheme biosynthesis, glutamyl-tRNA => siroheme (module M00846, complete in this genome)
Step 1: L-Glutamyl-tRNA(Glu) => (S)-4-Amino-5-oxopentanoate. Reaction R04109 (Slit_0255), as in step 2 of module M00121.
Step 2: (S)-4-Amino-5-oxopentanoate => 5-Aminolevulinate. Reaction R02272 (Slit_0039), as in step 3 of module M00121.
Step 3: 5-Aminolevulinate => Porphobilinogen. Reaction R00036 (Slit_0037), as in step 4 of module M00121.
Step 4: Porphobilinogen => Hydroxymethylbilane. Reaction R00084 (Slit_0267), as in step 5 of module M00121.
Step 5: Hydroxymethylbilane => Uroporphyrinogen III. Reaction R03165 (Slit_0268), as in step 6 of module M00121.
Step 6: Uroporphyrinogen III => Precorrin 2. 2 S-Adenosyl-L-methionine + Uroporphyrinogen III <=> 2 S-Adenosyl-L-homocysteine + Precorrin 2 (R03194, EC 2.1.1.107). Catalysed by uroporphyrin-III C-methyltransferase / precorrin-2 dehydrogenase / sirohydrochlorin ferrochelatase: Slit_1672; uroporphyrin-III C-methyltransferase: Slit_0269.
Step 7: Precorrin 2 => Sirohydrochlorin. Precorrin 2 + NAD+ <=> Sirohydrochlorin + NADH + H+ (R03947, EC 1.3.1.76). Catalysed by uroporphyrin-III C-methyltransferase / precorrin-2 dehydrogenase / sirohydrochlorin ferrochelatase: Slit_1672.
Step 8: Sirohydrochlorin => Siroheme. Siroheme + 2 H+ <=> Fe2+ + Sirohydrochlorin (R02864, EC 4.99.1.4). Catalysed by uroporphyrin-III C-methyltransferase / precorrin-2 dehydrogenase / sirohydrochlorin ferrochelatase: Slit_1672.

Further reactions
Cobyrinate => Cob(II)yrinate a,c diamide. Cobyrinate + 2 L-Glutamine + 2 ATP + 2 H2O <=> Cob(II)yrinate a,c diamide + 2 L-Glutamate + 2 ADP + 2 Orthophosphate (R05815, EC 6.3.5.11). Catalysed by cobyrinic acid a,c-diamide synthase: Slit_1674.
Hydrogenobyrinate => Hydrogenobyrinate a,c diamide. Hydrogenobyrinate + 2 L-Glutamine + 2 ATP + 2 H2O <=> Hydrogenobyrinate a,c diamide + 2 Orthophosphate + 2 L-Glutamate + 2 ADP (R05224, EC 6.3.5.9). Catalysed by cobyrinic acid a,c-diamide synthase: Slit_1674.
Cob(II)yrinate a,c diamide => Adenosyl cobyrinate a,c diamide. 2 ATP + 2 Cob(II)yrinate a,c diamide + [Reduced NADPH---hemoprotein reductase] <=> 2 Triphosphate + 2 Adenosyl cobyrinate a,c diamide + [Oxidized NADPH---hemoprotein reductase] (R12184, EC 2.5.1.17). Catalysed by cob(I)alamin adenosyltransferase: Slit_2399.
Adenosyl cobyrinate hexaamide => Adenosyl cobinamide. ATP + Adenosyl cobyrinate hexaamide + (R)-1-Aminopropan-2-ol <=> ADP + Orthophosphate + Adenosyl cobinamide (R07302, EC 6.3.1.10). Catalysed by adenosylcobinamide-phosphate synthase: Slit_1036.
Adenosyl cobyrinate hexaamide => Adenosyl cobinamide phosphate. Adenosyl cobyrinate hexaamide + D-1-Aminopropan-2-ol O-phosphate + ATP <=> Adenosyl cobinamide phosphate + ADP + Orthophosphate (R06529, EC 6.3.1.10). Catalysed by adenosylcobinamide-phosphate synthase: Slit_1036.
Coproporphyrin III => Fe-coproporphyrin III. Fe-coproporphyrin III + 2 H+ <=> Coproporphyrin III + Fe2+ (R11329, EC 4.99.1.9). Catalysed by protoporphyrin/coproporphyrin ferrochelatase: Slit_1046.
Cob(I)yrinate a,c diamide => Adenosyl cobyrinate a,c diamide. Cob(I)yrinate a,c diamide + ATP <=> Adenosyl cobyrinate a,c diamide + Triphosphate (R05220, EC 2.5.1.17). Catalysed by cob(I)alamin adenosyltransferase: Slit_2399.
Uroporphyrinogen I => Coproporphyrinogen I. Uroporphyrinogen I <=> Coproporphyrinogen I + 4 CO2 (R04972, EC 4.1.1.37). Catalysed by uroporphyrinogen decarboxylase: Slit_0117.
Heme => Biliverdin-IX-delta + Fe2+. Heme + 3 Reduced acceptor + 3 Oxygen <=> Biliverdin-IX-delta + CO + Fe2+ + 3 Acceptor + 3 H2O (R11816, EC 1.14.99.58). Catalysed by heme oxygenase (biliverdin-IX-beta and delta-forming): Slit_0741.
Heme => Biliverdin-IX-beta + Fe2+. Heme + 3 Reduced acceptor + 3 Oxygen <=> Biliverdin-IX-beta + CO + Fe2+ + 3 Acceptor + 3 H2O (R11817, EC 1.14.99.58). Catalysed by heme oxygenase (biliverdin-IX-beta and delta-forming): Slit_0741.
Cob(I)alamin => Cobamide coenzyme. ATP + Cob(I)alamin <=> Triphosphate + Cobamide coenzyme (R01492, EC 2.5.1.17). Catalysed by cob(I)alamin adenosyltransferase: Slit_2399.
Cobinamide => Adenosyl cobinamide. ATP + Cobinamide <=> Triphosphate + Adenosyl cobinamide (R07268, EC 2.5.1.17). Catalysed by cob(I)alamin adenosyltransferase: Slit_2399.

Compounds on the reference map, across all species
L-Glutamate; Heme; Glycine; L-Threonine; Cobamide coenzyme; 5-Aminolevulinate; Bilirubin; Biliverdin; Cytochrome c; Cob(II)alamin; Siroheme; Cob(I)alamin; Porphobilinogen; Aquacob(III)alamin; Hydroxymethylbilane; Uroporphyrinogen III; Protoporphyrinogen IX; Hemoglobin; Chlorophyllide; Protoporphyrin; Precorrin 2; Uroporphyrin III; 4,5-Dioxopentanoate; Cyanocobalamin; Protochlorophyllide; L-Glutamyl-tRNA(Glu); Transferrin[Fe(II)]2; Dimethylbenzimidazole; Transferrin[Fe(III)]2; (R)-1-Aminopropan-2-ol; Coproporphyrinogen III; Aminoimidazole ribotide; Magnesium protoporphyrin; (S)-4-Amino-5-oxopentanoate; D-1-Aminopropan-2-ol O-phosphate; Magnesium protoporphyrin monomethyl ester; N1-(5-Phospho-alpha-D-ribosyl)-5,6-dimethylbenzimidazole; Chlorophyll a; Chlorophyll b; Uroporphyrinogen I; Uroporphyrin I; Coproporphyrinogen I; Coproporphyrin I; Coproporphyrin III; Precorrin 3A; Cobyrinate; Cobinamide; alpha-Ribazole; Coenzyme F430; Sirohydrochlorin; Apoferritin; Apotransferrin; Oxyhemoglobin; Myoglobin; Cytochrome a; Catalase; Peroxidase; (3Z)-Phycocyanobilin; Bilirubin beta-diglucuronide; L-Urobilinogen; I-Urobilinogen; D-Urobilinogen; L-Urobilin; Urobilin; D-Urobilin; Pheophytin a; Bacteriopheophytin; (3Z)-Phycoerythrobilin; (3Z)-Phytochromobilin; Precorrin 6Y; Precorrin 6X; Hydrogenobyrinate; Precorrin 3B; Precorrin 4; Precorrin 8X; Precorrin 5; Hydrogenobyrinate a,c diamide; Cob(II)yrinate a,c diamide; Cob(I)yrinate a,c diamide; Adenosyl cobyrinate a,c diamide; Adenosyl cobyrinate hexaamide; Adenosyl cobinamide; Adenosyl cobinamide phosphate; Adenosine-GDP-cobinamide; Bacteriochlorophyll a; Bacteriochlorophyll b; Cobalt-sirohydrochlorin; Cobalt-precorrin 4; Cobalt-precorrin 6; Cobalt-dihydro-precorrin 6; Cobalt-precorrin 8; 15,16-Dihydrobiliverdin; 13(1)-Hydroxy-magnesium-protoporphyrin IX 13-monomethyl ester; 13(1)-Oxo-magnesium-protoporphyrin IX 13-monomethyl ester; Divinylprotochlorophyllide; Divinyl chlorophyllide a; Divinylchlorophyll a; Zn-Bacteriochlorophyll a; L-Threonine O-3-phosphate; Fe2+; Fe3+; Heme A; Heme O; Cobalt-precorrin 5A; Cobalt-precorrin 5B; Cobalt-precorrin 7; 7(1)-Hydroxychlorophyllide a; Chlorophyllide b; Cobalt-factor III; Pheophorbide a; Red chlorophyll catabolite; Pyropheophorbide a; Primary fluorescent chlorophyll catabolite; 7(1)-Hydroxychlorophyll a; 3-Vinylbacteriochlorophyllide a; 3-Hydroxyethylbacteriochlorophyllide a; 3-Hydroxyethylchlorophyllide a; Bacteriochlorophyllide a; Bacteriochlorophyllide b; 8-Ethyl-12-methyl-3-vinylbacteriochlorophyllide d; Bacteriochlorophyllide d; Bacteriochlorophyllide c; Bacteriochlorophyll d; Bacteriochlorophyll c; Ferritin; 5-Oxo-delta-bilirubin; Geranylgeranyl bacteriochlorophyllide a; Fe-coproporphyrin III; 8,12-Diethyl-3-vinylbacteriochlorophyllide d; 12-Ethyl-8-propyl-3-vinylbacteriochlorophyllide d; 12-Ethyl-8-isobutyl-3-vinylbacteriochlorophyllide d; 8-Ethyl-12-methylbacteriochlorophyllide d; 8,12-Diethylbacteriochlorophyllide d; 12-Ethyl-8-propylbacteriochlorophyllide d; 12-Ethyl-8-isobutylbacteriochlorophyllide d; Geranylgeranyl bacteriochlorophyllide b; Nickel-sirohydrochlorin; Nickel-sirohydrochlorin a,c-diamide; 15,17(3)-Seco-F430-17(3)-acid; Bacteriochlorophyllide e; Biliverdin-IX-delta; Biliverdin-IX-beta; 5-Hydroxybenzimidazole; 12,18-Didecarboxysiroheme; Dihydro-heme d1; Heme d1; 5-Methoxybenzimidazole; 5-Methoxy-6-methylbenzimidazole

Modules complete in this genome
Heme biosynthesis, plants and bacteria, glutamate => heme (M00121)
Siroheme biosynthesis, glutamyl-tRNA => siroheme (M00846)

Related pathways
Purine metabolism; Alanine, aspartate and glutamate metabolism; Glycine, serine and threonine metabolism; Riboflavin metabolism
